L-histidine biosynthesis in Candidatus Symbiobacter mobilis CR

Class: Amino-acid biosynthesis. Proteins placed by automatic annotation (unreviewed entries).

Sub-pathway: L-histidine from 5-phospho-alpha-D-ribose 1-diphosphate
Step 1 of 9: ATP phosphoribosyltransferase (EC 2.4.2.17). Genes: hisG (Cenrod_0591, U5N8W5)
  1-(5-phospho-beta-D-ribosyl)-ATP + diphosphate = 5-phospho-alpha-D-ribose 1-diphosphate + ATP [RHEA:18473]
Step 2 of 9: phosphoribosyl-ATP diphosphatase (EC 3.6.1.31). Genes: hisE (Cenrod_0740, U5N675)
  1-(5-phospho-beta-D-ribosyl)-ATP + H2O = 1-(5-phospho-beta-D-ribosyl)-5'-AMP + diphosphate + H(+) [RHEA:22828]
Step 3 of 9: phosphoribosyl-AMP cyclohydrolase (EC 3.5.4.19); phosphoribosyl-ATP diphosphatase (EC 3.6.1.31). Genes: hisI (Cenrod_0739, U5N5T5)
  1-(5-phospho-beta-D-ribosyl)-5'-AMP + H2O = 1-(5-phospho-beta-D-ribosyl)-5-[(5-phospho-beta-D-ribosylamino)methylideneamino]imidazole-4-carboxamide [RHEA:20049]
  1-(5-phospho-beta-D-ribosyl)-ATP + H2O = 1-(5-phospho-beta-D-ribosyl)-5'-AMP + diphosphate + H(+) [RHEA:22828]
Step 4 of 9: 1-(5-phosphoribosyl)-5-[(5-phosphoribosylamino)methylideneamino]imidazole-4-carboxamide isomerase (EC 5.3.1.16). Genes: hisA (Cenrod_0737, U5N9K0)
  1-(5-phospho-beta-D-ribosyl)-5-[(5-phospho-beta-D-ribosylamino)methylideneamino]imidazole-4-carboxamide = 5-[(5-phospho-1-deoxy-D-ribulos-1-ylimino)methylamino]-1-(5-phospho-beta-D-ribosyl)imidazole-4-carboxamide [RHEA:15469]
Step 5 of 9: imidazole glycerol-phosphate synthase (EC 4.3.2.10). Genes: hisF (Cenrod_0738, U5N6F0)
  5-[(5-phospho-1-deoxy-D-ribulos-1-ylimino)methylamino]-1-(5-phospho-beta-D-ribosyl)imidazole-4-carboxamide + L-glutamine = D-erythro-1-(imidazol-4-yl)glycerol 3-phosphate + 5-amino-1-(5-phospho-beta-D-ribosyl)imidazole-4-carboxamide + L-glutamate + H(+) [RHEA:24793]
Step 5 of 9: imidazole glycerol-phosphate synthase (EC 4.3.2.10); glutaminase (EC 3.5.1.2). Genes: hisH (Cenrod_0736, U5N9E1)
  5-[(5-phospho-1-deoxy-D-ribulos-1-ylimino)methylamino]-1-(5-phospho-beta-D-ribosyl)imidazole-4-carboxamide + L-glutamine = D-erythro-1-(imidazol-4-yl)glycerol 3-phosphate + 5-amino-1-(5-phospho-beta-D-ribosyl)imidazole-4-carboxamide + L-glutamate + H(+) [RHEA:24793]
  L-glutamine + H2O = L-glutamate + NH4(+) [RHEA:15889]
Step 6 of 9: imidazoleglycerol-phosphate dehydratase (EC 4.2.1.19). Genes: hisB (Cenrod_0735, U5N671)
  D-erythro-1-(imidazol-4-yl)glycerol 3-phosphate = 3-(imidazol-4-yl)-2-oxopropyl phosphate + H2O [RHEA:11040]
Step 7 of 9: histidinol-phosphate transaminase (EC 2.6.1.9). Genes: hisC (Cenrod_0734, U5N5T0)
  L-histidinol phosphate + 2-oxoglutarate = 3-(imidazol-4-yl)-2-oxopropyl phosphate + L-glutamate [RHEA:23744]
Step 9 of 9: histidinol dehydrogenase (EC 1.1.1.23). Genes: hisD (Cenrod_0592, U5N931)
  L-histidinol + 2 NAD(+) + H2O = L-histidine + 2 NADH + 3 H(+) [RHEA:20641]

Not placed at a step:
Other members. Genes: hisZ (Cenrod_2001, U5ND29)
